A KEGG organism pathway
Organism: Zonotrichia albicollis (white-throated sparrow) (Eukaryotes > Animals > Birds > Passeriformes)
The steps and any description are KEGG's general ones. This genome's genes are matched to them by orthology.

Reaction sequence 1
1) D-Fructose 6-phosphate => D-Glucosamine 6-phosphate. L-Glutamine + D-Fructose 6-phosphate <=> L-Glutamate + D-Glucosamine 6-phosphate (R00768, EC 2.6.1.16). Catalysed by glutamine---fructose-6-phosphate transaminase (isomerizing): GFPT1 (102067636), GFPT2 (102069403).
2) D-Glucosamine 6-phosphate => N-Acetyl-D-glucosamine 6-phosphate. Acetyl-CoA + D-Glucosamine 6-phosphate <=> CoA + N-Acetyl-D-glucosamine 6-phosphate (R02058, EC 2.3.1.4). Catalysed by glucosamine-phosphate N-acetyltransferase: GNPNAT1 (102069207).
3) N-Acetyl-D-glucosamine 6-phosphate <=> N-Acetyl-alpha-D-glucosamine 1-phosphate (R08193, EC 5.4.2.3). Catalysed by phosphoacetylglucosamine mutase: PGM3 (102070000).
4) N-Acetyl-alpha-D-glucosamine 1-phosphate => UDP-N-acetyl-alpha-D-glucosamine. UTP + N-Acetyl-alpha-D-glucosamine 1-phosphate <=> Diphosphate + UDP-N-acetyl-alpha-D-glucosamine (R00416, EC 2.7.7.23). Catalysed by UDP-N-acetylglucosamine/UDP-N-acetylgalactosamine diphosphorylase: UAP1 (102069473), UAP1L1 (102067089).

Reaction sequence 2
1) alpha-D-Glucose => alpha-D-Glucose 6-phosphate. ATP + alpha-D-Glucose <=> ADP + alpha-D-Glucose 6-phosphate (R01786, EC 2.7.1.1, 2.7.1.2). Catalysed by hexokinase: HK3 (102067471), HK1 (102066912), HKDC1 (102066731), 102075049; glucokinase: GCK (102060530).
2) alpha-D-Glucose 6-phosphate <=> D-Glucose 1-phosphate. D-Glucose 1-phosphate <=> alpha-D-Glucose 6-phosphate (R00959, EC 5.4.2.2). Catalysed by phosphoglucomutase: PGM1 (102067557); phosphoglucomutase / phosphopentomutase: PGM2 (102073195).
3) D-Glucose 1-phosphate <=> UDP-glucose. UTP + D-Glucose 1-phosphate <=> Diphosphate + UDP-glucose (R00289, EC 2.7.7.9). Catalysed by UTP--glucose-1-phosphate uridylyltransferase: UGP2 (102074544).

Reaction sequence 3
1) D-Mannose => D-Mannose 6-phosphate. ATP + D-Mannose <=> ADP + D-Mannose 6-phosphate (R01326, EC 2.7.1.1). Catalysed by hexokinase: HK3, HK1, HKDC1, 102075049.
2) D-Mannose 6-phosphate <=> D-Mannose 1-phosphate (R01818, EC 5.4.2.8). Catalysed by phosphomannomutase: PMM2 (102071945), PMM1 (102073239).
3) D-Mannose 1-phosphate <=> GDP-mannose. GTP + D-Mannose 1-phosphate <=> Diphosphate + GDP-mannose (R00885, EC 2.7.7.13). Catalysed by mannose-1-phosphate guanylyltransferase: GMPPB (102072183), GMPPA (102069155).

Reaction sequence 4
1) alpha-D-Galactose => alpha-D-Galactose 1-phosphate. ATP + alpha-D-Galactose <=> ADP + alpha-D-Galactose 1-phosphate (R01092, EC 2.7.1.6). Catalysed by galactokinase: GALK1 (102066269).
2) alpha-D-Galactose 1-phosphate <=> UDP-alpha-D-galactose. UDP-glucose + alpha-D-Galactose 1-phosphate <=> D-Glucose 1-phosphate + UDP-alpha-D-galactose (R00955, EC 2.7.7.12). Catalysed by UDPglucose--hexose-1-phosphate uridylyltransferase: GALT (102063257).

Reaction sequence 5 (genes listed for only part of it)
1) UDP-glucose => UDP-glucuronate. UDP-glucose + H2O + 2 NAD+ <=> UDP-glucuronate + 2 NADH + 2 H+ (R00286, EC 1.1.1.22). Catalysed by UDPglucose 6-dehydrogenase: UGDH (102060817).
2) UDP-glucuronate => UDP-D-xylose. UDP-glucuronate <=> UDP-D-xylose + CO2 (R01384, EC 4.1.1.35). Catalysed by UDP-glucuronate decarboxylase: UXS1 (102072302).
3) UDP-D-xylose <=> UDP-L-arabinose. Reaction R01473. No gene is listed for this step.

Further reactions
* N-Acetyl-alpha-D-galactosamine 1-phosphate <=> UDP-N-acetyl-D-galactosamine. UTP + N-Acetyl-alpha-D-galactosamine 1-phosphate <=> Diphosphate + UDP-N-acetyl-D-galactosamine (R10183, EC 2.7.7.83). Catalysed by UDP-N-acetylglucosamine/UDP-N-acetylgalactosamine diphosphorylase: UAP1, UAP1L1.
* D-Fructose 6-phosphate <=> D-Mannose 6-phosphate. D-Mannose 6-phosphate <=> D-Fructose 6-phosphate (R00772, EC 5.3.1.8). Catalysed by mannose-6-phosphate isomerase: MPI (102068271).
* UDP-glucose <=> UDP-alpha-D-galactose (R00291, EC 5.1.3.2). Catalysed by UDP-glucose 4-epimerase: GALE (113460220).
* L-Fucose => L-Fucose 1-phosphate. ATP + L-Fucose <=> ADP + L-Fucose 1-phosphate (R03161, EC 2.7.1.52). Catalysed by fucokinase: FCSK (102065902).
* D-Glucosamine 6-phosphate => D-Fructose 6-phosphate. D-Glucosamine 6-phosphate + H2O <=> D-Fructose 6-phosphate + Ammonia (R00765, EC 3.5.99.6). Catalysed by glucosamine-6-phosphate deaminase: GNPDA2 (102070188), GNPDA1 (102065969).
* N-Acetyl-D-mannosamine => N-Acetyl-D-mannosamine 6-phosphate. ATP + N-Acetyl-D-mannosamine <=> ADP + N-Acetyl-D-mannosamine 6-phosphate (R02705, EC 2.7.1.60). Catalysed by bifunctional UDP-N-acetylglucosamine 2-epimerase / N-acetylmannosamine kinase: GNE (102065100).
* N-Acetyl-D-glucosamine 6-phosphate => D-Glucosamine 6-phosphate. N-Acetyl-D-glucosamine 6-phosphate + H2O <=> D-Glucosamine 6-phosphate + Acetate (R02059, EC 3.5.1.25). Catalysed by N-acetylglucosamine-6-phosphate deacetylase: AMDHD2 (102070791).
* D-Glucosamine => D-Glucosamine 6-phosphate. ATP + D-Glucosamine <=> ADP + D-Glucosamine 6-phosphate (R01961, EC 2.7.1.1). Catalysed by hexokinase: HK3, HK1, HKDC1, 102075049.
* Chitobiose => N-Acetyl-D-glucosamine. Chitobiose + H2O <=> 2 N-Acetyl-D-glucosamine (R00022, EC 3.2.1.52). Catalysed by hexosaminidase: HEXB (102069171), HEXA (102060879).
* alpha-D-Glucose 6-phosphate <=> beta-D-Fructose 6-phosphate (R02740, EC 5.3.1.9). Catalysed by glucose-6-phosphate isomerase: GPI (102065065).
* alpha-D-Glucose 6-phosphate <=> D-Fructose 6-phosphate (R13199, EC 5.3.1.9). Catalysed by glucose-6-phosphate isomerase: GPI.
* GDP-L-fucose <=> GDP-4-dehydro-6-deoxy-D-mannose. GDP-L-fucose + NADP+ <=> GDP-4-dehydro-6-deoxy-D-mannose + NADPH + H+ (R05692, EC 1.1.1.271). Catalysed by GDP-L-fucose synthase: GFUS (102071866).
* D-Fructose => D-Fructose 6-phosphate. ATP + D-Fructose <=> ADP + D-Fructose 6-phosphate (R00760, EC 2.7.1.1). Catalysed by hexokinase: HK3, HK1, HKDC1, 102075049.
* N-Acetyl-D-galactosamine => N-Acetyl-alpha-D-galactosamine 1-phosphate. N-Acetyl-D-galactosamine + ATP <=> N-Acetyl-alpha-D-galactosamine 1-phosphate + ADP (R08967, EC 2.7.1.157). Catalysed by N-acetylgalactosamine kinase: GALK2 (102067775).

Other genes on the map
* NANS (102065706): sialic acid synthase [K05304; EC 2.5.1.56, 2.5.1.57, 2.5.1.132]
* NANP (102064626): N-acylneuraminate-9-phosphatase [K01097; EC 3.1.3.29]
* NPL (102064690): N-acetylneuraminate lyase isoform X1 [K01639; EC 4.1.3.3]
* CMAS (102069251): N-acylneuraminate cytidylyltransferase isoform X1 [K21749; EC 2.7.7.43, 2.7.7.92]
* CYB5R2 (102070479): NADH-cytochrome b5 reductase 2 [K00326; EC 1.6.2.2]
* CYB5R5 (102062753): NADH-cytochrome b5 reductase-like [K00326; EC 1.6.2.2]
* 102064980: NADH-cytochrome b5 reductase 3 [K00326; EC 1.6.2.2]
* CYB5R4 (102071828): cytochrome b5 reductase 4 isoform X2 [K00326; EC 1.6.2.2]
* GMDS (102065193): GDP-mannose 4,6 dehydratase [K01711; EC 4.2.1.47]

Compounds on the reference map, across all species
UDP-glucose; D-Glucose; UDP-N-acetyl-alpha-D-glucosamine; UDP-alpha-D-galactose; D-Fructose 6-phosphate; D-Fructose; GDP-mannose; D-Glucose 1-phosphate; CMP-N-acetylneuraminate; N-Acetyl-D-glucosamine; D-Mannose; UDP-glucuronate; D-Xylose; UDP-D-xylose; D-Glucuronate; UDP-N-acetyl-D-galactosamine; D-Arabinose; L-Arabinose; alpha-D-Glucose; N-Acetylneuraminate; D-Mannose 6-phosphate; GDP-L-fucose; D-Glucosamine; D-Galacturonate; D-Glucosamine 6-phosphate; N-Acetyl-D-glucosamine 6-phosphate; GDP-glucose; alpha-D-Galactose 1-phosphate; Chitin; ADP-glucose; CDP-glucose; UDP-D-galacturonate; D-Mannose 1-phosphate; N-Acetyl-D-mannosamine; alpha-D-Glucose 6-phosphate; Pectin; Chitosan; UDP-L-arabinose; GDP-D-mannuronate; alpha-D-Galactose; Ferricytochrome b5; Ferrocytochrome b5; L-Fucose; UDP-N-acetylmuramate; N-Acetyl-D-galactosamine; UDP-N-acetyl-D-mannosamine; CDP-4-dehydro-6-deoxy-D-glucose; GDP-4-dehydro-6-deoxy-D-mannose; UDP-apiose; Chitobiose; CDP-abequose; UDP-L-rhamnose; GDP-L-galactose; 1,4-beta-D-Xylan; Arabinan; N-Acetylmuramate; GDP-6-deoxy-D-talose; L-Fucose 1-phosphate; GDP-6-deoxy-D-mannose; N-Glycoloyl-neuraminate; CDP-3,6-dideoxy-D-glucose; CDP-3,6-dideoxy-D-mannose; CMP-N-glycoloylneuraminate; UDP-alpha-D-galactofuranose; beta-L-Arabinose 1-phosphate; 1-Phospho-alpha-D-galacturonate; UDP-4-dehydro-6-deoxy-D-glucose; N-Acetyl-D-mannosamine 6-phosphate; CDP-4-dehydro-3,6-dideoxy-D-glucose; N-Acetyl-alpha-D-glucosamine 1-phosphate; UDP-N-acetyl-2-amino-2-deoxy-D-glucuronate; UDP-2-acetamido-4-dehydro-2,6-dideoxyglucose; UDP-2-acetamido-4-amino-2,4,6-trideoxy-alpha-D-glucose; UDP-N-acetyl-3-(1-carboxyvinyl)-D-glucosamine; D-Glucuronate 1-phosphate; D-Glucosaminide; alpha-D-Glucosamine 1-phosphate; UDP-N-acetyl-D-mannosaminouronate; N-Acetylneuraminate 9-phosphate; D-Galactosamine 6-phosphate; UDP-6-sulfoquinovose; UDP-N-acetyl-D-galactosaminuronic acid; GDP-L-gulose; UDP-L-Ara4N; UDP-L-Ara4FN; UDP-L-Ara4O; Undecaprenyl phosphate alpha-L-Ara4FN; Undecaprenyl phosphate alpha-L-Ara4N; alpha-D-Arabinopyranose 1-phosphate; N-Acetylmuramic acid 6-phosphate; GDP-D-arabinopyranose; CDP-4-dehydro-3,6-dideoxy-D-glucose epimer; CDP-ascarylose; UDP-4-keto-rhamnose; N-Acetyl-alpha-D-galactosamine 1-phosphate; UDP-L-arabinofuranose; UDP-2,3-diacetamido-2,3-dideoxy-alpha-D-glucuronate; UDP-2,3-diacetamido-2,3-dideoxy-alpha-D-mannuronate; 1,6-Anhydro-N-acetyl-beta-muramate; UDP-2-acetamido-2,6-dideoxy-beta-L-arabino-hexos-4-ulose; UDP-4-amino-4,6-dideoxy-N-acetyl-beta-L-altrosamine; UDP-2,4-bis(acetamido)-2,4,6-trideoxy-beta-L-altropyranose; 2,4-Bis(acetamido)-2,4,6-trideoxy-beta-L-altropyranose; Pseudaminic acid; CMP-pseudaminic acid; UDP-N,N'-diacetylbacillosamine; UDP-2-acetamido-3-amino-2,3-dideoxy-alpha-D-glucuronate; UDP-2-acetamido-2-deoxy-alpha-D-ribo-hex-3-uluronate; N,N'-Diacetyllegionaminate; CMP-N,N'-diacetyllegionaminate; 2,4-Diacetamido-2,4,6-trideoxy-D-mannopyranose; GDP-4-amino-4,6-dideoxy-alpha-D-mannose; GDP-4-acetamido-4,6-dideoxy-alpha-D-mannose; 3-Deoxy-D-glycero-D-galacto-non-2-ulopyranosonate; N-Acetylmuramic acid alpha-1-phosphate; 3-Deoxy-D-glycero-D-galacto-non-2-ulopyranosonate 9-phosphate; CMP-3-deoxy-D-glycero-D-galacto-non-2-ulopyranosonate; alpha-D-Galactosamine 1-phosphate; UDP-N-acetyl-alpha-D-xylosamine

The pathway described above: Amino sugar and nucleotide sugar metabolism - Zonotrichia albicollis (white-throated sparrow)
KEGG pathway zab00520
Class: Metabolism > Carbohydrate metabolism

Modules complete in this genome
* UDP-Glc biosynthesis, Glc => UDP-Glc (M00549)
* UDP-Gal biosynthesis, Gal => UDP-Gal (M00554)
* UDP-GlcNAc biosynthesis, eukaryotes, Fru-6P => UDP-GlcNAc (M00892)
* GDP-Man biosynthesis, Man => GDP-Man (M01015)
* GDP-Man biosynthesis, Fru-6P => GDP-Man (M01000)

Related pathways
* Glycolysis / Gluconeogenesis; Pentose and glucuronate interconversions; Fructose and mannose metabolism; Galactose metabolism; Ascorbate and aldarate metabolism; Starch and sucrose metabolism; N-Glycan biosynthesis; Neomycin, kanamycin and gentamicin biosynthesis
